Polypeptide chain elongation in Actinomadura pelletieri DSM 43383

Class: Protein biosynthesis. Proteins placed by automatic annotation (unreviewed entries).

Other members. Genes: efp (BZB76_3040, A0A495QNM4)
